Peptidoglycan biosynthesis in Parolsenella catena

Class: Cell wall biogenesis. Proteins placed by automatic annotation (unreviewed entries).

Member: D-alanine--D-alanine ligase (EC 6.3.2.4). Genes: ddlA_1 (Pcatena_11640, A0A3G9JYJ9), ddlA_2 (Pcatena_15750, A0A3G9K069)
  2 D-alanine + ATP = D-alanyl-D-alanine + ADP + phosphate + H(+) [RHEA:11224]
Member: UDP-N-acetylmuramate dehydrogenase (EC 1.3.1.98). Genes: murB_2 (Pcatena_13180, A0A3G9JYZ4), murB_1 (Pcatena_06390, A0A3G9K5H2)
  UDP-N-acetyl-alpha-D-muramate + NADP(+) = UDP-N-acetyl-3-O-(1-carboxyvinyl)-alpha-D-glucosamine + NADPH + H(+) [RHEA:12248]
Member: glutamate racemase (EC 5.1.1.3). Genes: murI (Pcatena_13470, A0A3G9KAD0)
  L-glutamate = D-glutamate [RHEA:12813]
Member: UDP-N-acetylmuramoyl-L-alanine--D-glutamate ligase (EC 6.3.2.9). Genes: murD (Pcatena_06350, A0A3G9JX95)
  UDP-N-acetyl-alpha-D-muramoyl-L-alanine + D-glutamate + ATP = UDP-N-acetyl-alpha-D-muramoyl-L-alanyl-D-glutamate + ADP + phosphate + H(+) [RHEA:16429]
Member: UDP-N-acetylglucosamine 1-carboxyvinyltransferase (EC 2.5.1.7). Genes: murA (Pcatena_15140, A0A3G9JZI7)
  phosphoenolpyruvate + UDP-N-acetyl-alpha-D-glucosamine = UDP-N-acetyl-3-O-(1-carboxyvinyl)-alpha-D-glucosamine + phosphate [RHEA:18681]
Member: UDP-N-acetylmuramate--L-alanine ligase (EC 6.3.2.8). Genes: murC (Pcatena_06380, A0A3G9JX39)
  UDP-N-acetyl-alpha-D-muramate + L-alanine + ATP = UDP-N-acetyl-alpha-D-muramoyl-L-alanine + ADP + phosphate + H(+) [RHEA:23372]
Member: UDP-N-acetylmuramoyl-tripeptide--D-alanyl-D-alanine ligase (EC 6.3.2.10). Genes: murF (Pcatena_06330, A0A3G9K1A0)
  D-alanyl-D-alanine + UDP-N-acetyl-alpha-D-muramoyl-L-alanyl-gamma-D-glutamyl-meso-2,6-diaminopimelate + ATP = UDP-N-acetyl-alpha-D-muramoyl-L-alanyl-gamma-D-glutamyl-meso-2,6-diaminopimeloyl-D-alanyl-D-alanine + ADP + phosphate + H(+) [RHEA:28374]
Member: phospho-N-acetylmuramoyl-pentapeptide-transferase (EC 2.7.8.13). Genes: mraY (Pcatena_06340, A0A3G9JX33)
  UDP-N-acetyl-alpha-D-muramoyl-L-alanyl-gamma-D-glutamyl-meso-2,6-diaminopimeloyl-D-alanyl-D-alanine + di-trans,octa-cis-undecaprenyl phosphate = di-trans,octa-cis-undecaprenyl diphospho-N-acetyl-alpha-D-muramoyl-L-alanyl-D-glutamyl-meso-2,6-diaminopimeloyl-D-alanyl-D-alanine + UMP [RHEA:28386]
Member: undecaprenyldiphospho-muramoylpentapeptide beta-N-acetylglucosaminyltransferase (EC 2.4.1.227). Genes: murG (Pcatena_06370, A0A3G9K9T4)
  di-trans,octa-cis-undecaprenyl diphospho-N-acetyl-alpha-D-muramoyl-L-alanyl-D-glutamyl-meso-2,6-diaminopimeloyl-D-alanyl-D-alanine + UDP-N-acetyl-alpha-D-glucosamine = di-trans,octa-cis-undecaprenyl diphospho-[N-acetyl-alpha-D-glucosaminyl-(1->4)]-N-acetyl-alpha-D-muramoyl-L-alanyl-D-glutamyl-meso-2,6-diaminopimeloyl-D-alanyl-D-alanine + UDP + H(+) [RHEA:31227]
Member: lipid II isoglutaminyl synthase (glutamine-hydrolyzing) (EC 6.3.5.13); glutaminase (EC 3.5.1.2). Genes: cobQ (Pcatena_03420, A0A3G9KAB9)
  beta-D-GlcNAc-(1->4)-Mur2Ac(oyl-L-Ala-gamma-D-Glu-L-Lys-D-Ala-D-Ala)-di-trans,octa-cis-undecaprenyl diphosphate + L-glutamine + ATP + H2O = beta-D-GlcNAc-(1->4)-Mur2Ac(oyl-L-Ala-D-isoglutaminyl-L-Lys-D-Ala-D-Ala)-di-trans,octa-cis-undecaprenyl diphosphate + L-glutamate + ADP + phosphate + H(+) [RHEA:57928]
  L-glutamine + H2O = L-glutamate + NH4(+) [RHEA:15889]
Member: lipid II isoglutaminyl synthase (glutamine-hydrolyzing) (EC 6.3.5.13). Genes: murE_1 (Pcatena_03410, A0A3G9K6Q7)
  beta-D-GlcNAc-(1->4)-Mur2Ac(oyl-L-Ala-gamma-D-Glu-L-Lys-D-Ala-D-Ala)-di-trans,octa-cis-undecaprenyl diphosphate + L-glutamine + ATP + H2O = beta-D-GlcNAc-(1->4)-Mur2Ac(oyl-L-Ala-D-isoglutaminyl-L-Lys-D-Ala-D-Ala)-di-trans,octa-cis-undecaprenyl diphosphate + L-glutamate + ADP + phosphate + H(+) [RHEA:57928]
  beta-D-GlcNAc-(1->4)-Mur2Ac(oyl-L-Ala-gamma-D-Glu-L-Lys-D-Ala-D-Ala)-di-trans,octa-cis-undecaprenyl diphosphate + ATP = beta-D-GlcNAc-(1->4)-Mur2Ac(oyl-L-Ala-gamma-D-O-P-Glu-L-Lys-D-Ala-D-Ala)-di-trans,octa-cis-undecaprenyl diphosphate + ADP [RHEA:59488]
  beta-D-GlcNAc-(1->4)-Mur2Ac(oyl-L-Ala-gamma-D-O-P-Glu-L-Lys-D-Ala-D-Ala)-di-trans,octa-cis-undecaprenyl diphosphate + NH4(+) = beta-D-GlcNAc-(1->4)-Mur2Ac(oyl-L-Ala-D-isoglutaminyl-L-Lys-D-Ala-D-Ala)-di-trans,octa-cis-undecaprenyl diphosphate + phosphate + H(+) [RHEA:57932]
Other members. Genes: Pcatena_07040 (A0A3G9JXA5), Pcatena_12230 (A0A3G9K2H1)
